L-methionine biosynthesis via de novo pathway in Methylobacterium terrae

Class: Amino-acid biosynthesis. Proteins placed by automatic annotation (unreviewed entries).

Sub-pathway: L-homoserine from L-aspartate
Step 1 of 3: aspartate kinase (EC 2.7.2.4). Genes: DK419_07815 (A0A2U8WWQ8)
  L-aspartate + ATP = 4-phospho-L-aspartate + ADP [RHEA:23776]
Step 2 of 3: aspartate-semialdehyde dehydrogenase (EC 1.2.1.11). Genes: asd (DK419_21005, A0A2U8WR59)
  L-aspartate 4-semialdehyde + phosphate + NADP(+) = 4-phospho-L-aspartate + NADPH + H(+) [RHEA:24284]

Sub-pathway: L-methionine from L-homocysteine (MetH route)
Step 1 of 1: methionine synthase (EC 2.1.1.13). Genes: DK419_01780 (A0A2U8WGE3)
  (6S)-5-methyl-5,6,7,8-tetrahydrofolate + L-homocysteine = (6S)-5,6,7,8-tetrahydrofolate + L-methionine [RHEA:11172]

Sub-pathway: O-acetyl-L-homoserine from L-homoserine
Step 1 of 1: homoserine O-acetyltransferase (EC 2.3.1.31). Genes: metXA (DK419_02340, A0A2U8WGE4)
  L-homoserine + acetyl-CoA = O-acetyl-L-homoserine + CoA [RHEA:13701]

Not placed at a step:
Other members. Genes: DK419_18720 (A0A2U8WS32)
